FoF1-type ATP synthase in Halothiobacillus neapolitanus c2

Genome GCF_000024765.1 (Gammaproteobacteria); 8 of 12 orthologous groups present.

- AtpA, FoF1-type ATP synthase, alpha subunit (COG0056; EC 7.1.2.2): HNEAP_RS11595 (WP_012825168.1, 512 aa)
- AtpD, FoF1-type ATP synthase, beta subunit (COG0055; EC 7.1.2.2): HNEAP_RS11585 (WP_012825166.1, 462 aa)
- AtpG, FoF1-type ATP synthase, gamma subunit (COG0224; EC 7.1.2.2): HNEAP_RS11590 (WP_012825167.1, 286 aa)
- AtpH, FoF1-type ATP synthase, delta subunit (COG0712; EC 7.1.2.2): HNEAP_RS11600 (WP_012825169.1, 178 aa)
- AtpC, FoF1-type ATP synthase, epsilon subunit (COG0355; EC 7.1.2.2): HNEAP_RS11580 (WP_012825165.1, 148 aa)
- AtpB, FoF1-type ATP synthase, membrane subunit a (COG0356; EC 7.1.2.2): HNEAP_RS11615 (WP_012825172.1, 273 aa)
- AtpF, FoF1-type ATP synthase, membrane subunit b or b' (COG0711; EC 7.1.2.2): HNEAP_RS11605 (WP_012825170.1, 156 aa)
- AtpE, FoF1-type ATP synthase, membrane subunit c/Archaeal/vacuolar-type H+-ATPase, subunit K (COG0636; EC 7.1.2.2): HNEAP_RS11610 (WP_012825171.1, 95 aa)
Not found in this genome: AtpI (COG3312), AtpZ (COG5336), Atp1 (COG5756), AtpR (COG5757)
